Organism: Saccharopolyspora phatthalungensis. Proteins placed by automatic annotation (unreviewed entries).

Sub-pathway: glycine from L-threonine
Step 1 of 2: L-threonine 3-dehydrogenase (EC 1.1.1.103). Genes: tdh (BJ970_002756, A0A840PY69)
  L-threonine + NAD(+) = (2S)-2-amino-3-oxobutanoate + NADH + H(+) [RHEA:13161]
Step 2 of 2: glycine C-acetyltransferase (EC 2.3.1.29). Genes: kbl (BJ970_002755, A0A840Q6A5)
  glycine + acetyl-CoA = (2S)-2-amino-3-oxobutanoate + CoA [RHEA:20736]

Pathway: L-threonine degradation via oxydo-reductase pathway (amino-acid degradation) in Saccharopolyspora phatthalungensis.
